Organism: Raphanus sativus
Source: PlantRegMap
Method: promoter motif matches that lie in conserved elements or pass the FunTFBS conservation filter

Targets with a functional binding site (FunTFBS) (14):
Rsa1.0_00065.1_g00016.1, Rsa1.0_00178.1_g00026.1, Rsa1.0_00178.1_g00027.1, Rsa1.0_00904.1_g00009.1, Rsa1.0_00972.1_g00001.1, Rsa1.0_01359.1_g00007.1, Rsa1.0_02737.1_g00003.1, Rsa1.0_02946.1_g00005.1, Rsa1.0_03103.1_g00001.1, Rsa1.0_04225.1_g00002.1, Rsa1.0_05170.1_g00002.1, Rsa1.0_05170.1_g00003.1, Rsa1.0_05404.1_g00001.1, Rsa1.0_05570.1_g00001.1

Targets with a motif in a conserved element (125):
Rsa1.0_00004.1_g00023.1, Rsa1.0_00026.1_g00032.1, Rsa1.0_00034.1_g00044.1, Rsa1.0_00036.1_g00031.1, Rsa1.0_00041.1_g00039.1, Rsa1.0_00064.1_g00003.1, Rsa1.0_00065.1_g00071.1, Rsa1.0_00067.1_g00046.1, Rsa1.0_00070.1_g00013.1, Rsa1.0_00078.1_g00020.1, Rsa1.0_00107.1_g00011.1, Rsa1.0_00118.1_g00006.1, Rsa1.0_00121.1_g00005.1, Rsa1.0_00146.1_g00014.1, Rsa1.0_00151.1_g00008.1, Rsa1.0_00152.1_g00021.1, Rsa1.0_00153.1_g00034.1, Rsa1.0_00154.1_g00009.1, Rsa1.0_00154.1_g00034.1, Rsa1.0_00161.1_g00022.1, Rsa1.0_00197.1_g00002.1, Rsa1.0_00212.1_g00006.1, Rsa1.0_00212.1_g00024.1, Rsa1.0_00218.1_g00002.1, Rsa1.0_00218.1_g00037.1,
Rsa1.0_00228.1_g00024.1, Rsa1.0_00228.1_g00025.1, Rsa1.0_00254.1_g00001.1, Rsa1.0_00284.1_g00003.1, Rsa1.0_00284.1_g00012.1, Rsa1.0_00286.1_g00014.1, Rsa1.0_00286.1_g00015.1, Rsa1.0_00305.1_g00007.1, Rsa1.0_00306.1_g00024.1, Rsa1.0_00315.1_g00005.1, Rsa1.0_00325.1_g00006.1, Rsa1.0_00330.1_g00006.1, Rsa1.0_00363.1_g00019.1, Rsa1.0_00367.1_g00006.1, Rsa1.0_00383.1_g00023.1, Rsa1.0_00396.1_g00003.1, Rsa1.0_00414.1_g00007.1, Rsa1.0_00439.1_g00016.1, Rsa1.0_00447.1_g00010.1, Rsa1.0_00451.1_g00026.1, Rsa1.0_00550.1_g00013.1, Rsa1.0_00581.1_g00006.1, Rsa1.0_00616.1_g00010.1, Rsa1.0_00616.1_g00011.1, Rsa1.0_00627.1_g00002.1,
Rsa1.0_00651.1_g00014.1, Rsa1.0_00671.1_g00014.1, Rsa1.0_00700.1_g00001.1, Rsa1.0_00703.1_g00005.1, Rsa1.0_00706.1_g00019.1, Rsa1.0_00712.1_g00007.1, Rsa1.0_00800.1_g00003.1, Rsa1.0_00829.1_g00012.1, Rsa1.0_00838.1_g00018.1, Rsa1.0_00844.1_g00001.1, Rsa1.0_00894.1_g00008.1, Rsa1.0_00920.1_g00032.1, Rsa1.0_00933.1_g00011.1, Rsa1.0_00937.1_g00001.1, Rsa1.0_00970.1_g00003.1, Rsa1.0_00973.1_g00001.1, Rsa1.0_00991.1_g00002.1, Rsa1.0_00997.1_g00011.1, Rsa1.0_01182.1_g00025.1, Rsa1.0_01247.1_g00011.1, Rsa1.0_01308.1_g00006.1, Rsa1.0_01359.1_g00002.1, Rsa1.0_01387.1_g00009.1, Rsa1.0_01387.1_g00010.1, Rsa1.0_01412.1_g00002.1,
Rsa1.0_01474.1_g00008.1, Rsa1.0_01476.1_g00010.1, Rsa1.0_01529.1_g00002.1, Rsa1.0_01566.1_g00001.1, Rsa1.0_01588.1_g00009.1, Rsa1.0_01701.1_g00006.1, Rsa1.0_01721.1_g00001.1, Rsa1.0_01769.1_g00008.1, Rsa1.0_01903.1_g00004.1, Rsa1.0_01996.1_g00008.1, Rsa1.0_02037.1_g00004.1, Rsa1.0_02050.1_g00001.1, Rsa1.0_02050.1_g00002.1, Rsa1.0_02110.1_g00005.1, Rsa1.0_02128.1_g00004.1, Rsa1.0_02377.1_g00005.1, Rsa1.0_02422.1_g00001.1, Rsa1.0_02467.1_g00002.1, Rsa1.0_02592.1_g00001.1, Rsa1.0_02663.1_g00014.1, Rsa1.0_02723.1_g00004.1, Rsa1.0_02750.1_g00003.1, Rsa1.0_02814.1_g00007.1, Rsa1.0_02823.1_g00001.1, Rsa1.0_02977.1_g00003.1,
Rsa1.0_03134.1_g00007.1, Rsa1.0_03136.1_g00003.1, Rsa1.0_03166.1_g00005.1, Rsa1.0_03287.1_g00002.1, Rsa1.0_03294.1_g00006.1, Rsa1.0_03306.1_g00004.1, Rsa1.0_03337.1_g00002.1, Rsa1.0_03445.1_g00001.1, Rsa1.0_03474.1_g00005.1, Rsa1.0_03581.1_g00004.1, Rsa1.0_03839.1_g00003.1, Rsa1.0_03847.1_g00001.1, Rsa1.0_04266.1_g00002.1, Rsa1.0_04618.1_g00001.1, Rsa1.0_04689.1_g00002.1, Rsa1.0_04740.1_g00001.1, Rsa1.0_04855.1_g00003.1, Rsa1.0_05199.1_g00001.1, Rsa1.0_05336.1_g00004.1, Rsa1.0_05379.1_g00001.1, Rsa1.0_05572.1_g00002.1, Rsa1.0_06503.1_g00002.1, Rsa1.0_06784.1_g00002.1, Rsa1.0_06784.1_g00003.1, Rsa1.0_06854.1_g00001.1

Regulon: Rsa1.0_00761.1_g00003.1 targets
